L-lysine biosynthesis via DAP pathway in Bartonella birtlesii LL-WM9

Class: Amino-acid biosynthesis. Proteins placed by automatic annotation (unreviewed entries).

Sub-pathway: (S)-tetrahydrodipicolinate from L-aspartate
Step 1 of 4: aspartate kinase (EC 2.7.2.4). Genes: ME7_00518 (J0YRV1)
  L-aspartate + ATP = 4-phospho-L-aspartate + ADP [RHEA:23776]
Step 2 of 4: aspartate-semialdehyde dehydrogenase (EC 1.2.1.11). Genes: asd (ME7_01466, J0YIK8)
  L-aspartate 4-semialdehyde + phosphate + NADP(+) = 4-phospho-L-aspartate + NADPH + H(+) [RHEA:24284]
Step 3 of 4: 4-hydroxy-tetrahydrodipicolinate synthase (EC 4.3.3.7). Genes: dapA (ME7_00324, J0YTV9)
  L-aspartate 4-semialdehyde + pyruvate = (2S,4S)-4-hydroxy-2,3,4,5-tetrahydrodipicolinate + H2O + H(+) [RHEA:34171]
Step 4 of 4: 4-hydroxy-tetrahydrodipicolinate reductase (EC 1.17.1.8). Genes: dapB (ME7_01207, J0PQT0)
  (S)-2,3,4,5-tetrahydrodipicolinate + NAD(+) + H2O = (2S,4S)-4-hydroxy-2,3,4,5-tetrahydrodipicolinate + NADH + H(+) [RHEA:35323]
  (S)-2,3,4,5-tetrahydrodipicolinate + NADP(+) + H2O = (2S,4S)-4-hydroxy-2,3,4,5-tetrahydrodipicolinate + NADPH + H(+) [RHEA:35331]

Sub-pathway: LL-2,6-diaminopimelate from (S)-tetrahydrodipicolinate (succinylase route)
Step 1 of 3: 2,3,4,5-tetrahydropyridine-2,6-dicarboxylate N-succinyltransferase (EC 2.3.1.117). Genes: dapD (ME7_01110, J0PU86)
  (S)-2,3,4,5-tetrahydrodipicolinate + succinyl-CoA + H2O = (S)-2-succinylamino-6-oxoheptanedioate + CoA [RHEA:17325]
Step 3 of 3: succinyl-diaminopimelate desuccinylase (EC 3.5.1.18). Genes: dapE (ME7_01092, J0YN84)
  N-succinyl-(2S,6S)-2,6-diaminopimelate + H2O = (2S,6S)-2,6-diaminopimelate + succinate [RHEA:22608]

Sub-pathway: DL-2,6-diaminopimelate from LL-2,6-diaminopimelate
Step 1 of 1: diaminopimelate epimerase (EC 5.1.1.7). Genes: dapF (ME7_01032, J0YP72)
  (2S,6S)-2,6-diaminopimelate = meso-2,6-diaminopimelate [RHEA:15393]

Sub-pathway: L-lysine from DL-2,6-diaminopimelate
Step 1 of 1: diaminopimelate decarboxylase (EC 4.1.1.20). Genes: lysA (ME7_01365, J0PXS4)
  meso-2,6-diaminopimelate + H(+) = L-lysine + CO2 [RHEA:15101]
